Pathway: Cobalamin transport and metabolism - Ferribacterium limneticum
KEGG pathway fle04980
Organism: Ferribacterium limneticum (Prokaryotes > Bacteria > Betaproteobacteria > Ferribacterium)
Derived from the reference map by orthology, which does not show that the pathway is active here.
Class: Organismal Systems > Digestive system

## Interactions and regulation (reference wiring, genes placed by orthology)
- KI610_06425 [MMAB] activates Cob(II)alamin by binding.
- Cobamide coenzyme activates scpA.
- Cobamide coenzyme binds meaB.
- meaB binds scpA.

## Genes
- KI610_06425: cob(I)yrinic acid a,c-diamide adenosyltransferase [K00798; EC 2.5.1.17]
- meaB (KI610_18900): methylmalonyl Co-A mutase-associated GTPase MeaB [K07588; EC 3.6.5.-]
- scpA (KI610_18905): methylmalonyl-CoA mutase [K01847; EC 5.4.99.2]
- metH (KI610_00225): methionine synthase [K00548; EC 2.1.1.13]
